Organism: Pseudocercospora fijiensis CIRAD86. Proteins placed by automatic annotation (unreviewed entries).

Sub-pathway: succinate from succinyl-CoA (ligase route)
Step 1 of 1: succinate--CoA ligase (ADP-forming) (EC 6.2.1.5). Genes: MYCFIDRAFT_59554 (M3AZ19), MYCFIDRAFT_209837 (N1QBJ8)
  succinate + ATP + CoA = succinyl-CoA + ADP + phosphate [RHEA:17661]

Sub-pathway: fumarate from succinate (eukaryal route)
Step 1 of 1: succinate dehydrogenase (EC 1.3.5.1). Genes: MYCFIDRAFT_87948 (M2ZL25), MYCFIDRAFT_51773 (M3AS20), MYCFIDRAFT_201332 (N1QAG9)
  a quinone + succinate = fumarate + a quinol [RHEA:40523]

Pathway: tricarboxylic acid cycle (carbohydrate metabolism) in Pseudocercospora fijiensis CIRAD86.
